Organism: Drosophila melanogaster
Source: FlyCyc (gene list; steps from MetaCyc) (computationally predicted pathway/genome database)

Steps:
1. an [HPr protein]-Nπ-phospho-L-histidine [in] + D-mannopyranose [out] => D-mannopyranose 6-phosphate [in] + an [HPr]-L-histidine [in] (EC 2.7.1.191; location: inner membrane (sensu Gram-negative Bacteria))
2. D-mannopyranose 6-phosphate <=> β-D-fructofuranose 6-phosphate (EC 5.3.1.8)

Genes (1): Mpi

Pathway name: D-mannose degradation

Identifier: MANNCAT-PWY
Pathway class: D-Mannose-Degradation
Linked pathways: β-D-fructofuranose 6-phosphate -> glycolysis II (from fructose 6-phosphate)
Expected taxonomic range: Bacteria; Archaea
Key reactions: D-mannose PTS permease
